L-valine degradation in Gordonia soli NBRC 108243

Class: Amino-acid degradation. Proteins placed by automatic annotation (unreviewed entries).

Member: 3-hydroxyisobutyrate dehydrogenase (EC 1.1.1.31). Genes: mmsB (GS4_11_01460, M0QKE1)
  3-hydroxy-2-methylpropanoate + NAD(+) = 2-methyl-3-oxopropanoate + NADH + H(+) [RHEA:17681]
